Wybutosine-tRNA(Phe) biosynthesis in Amazona guildingii

Class: tRNA modification. Proteins placed by automatic annotation (unreviewed entries).

Member: tRNA(Phe) 7-[(3-amino-3-carboxypropyl)-4-demethylwyosine(37)-N(4)]-methyltransferase (EC 2.1.1.282). Genes: Tyw3 (AMAGUI_R03647, A0A7L0M0D3)
  4-demethyl-7-[(3S)-3-amino-3-carboxypropyl]wyosine(37) in tRNA(Phe) + S-adenosyl-L-methionine = 7-[(3S)-3-amino-3-carboxypropyl]wyosine(37) in tRNA(Phe) + S-adenosyl-L-homocysteine + H(+) [RHEA:36635]
Member: tRNA(Phe) [7-(3-amino-3-carboxypropyl)wyosine(37)-O]-methyltransferase (EC 2.1.1.290); tRNA(Phe) {7-[3-amino-3-(methoxycarbonyl)propyl]wyosine(37)-N}-methoxycarbonyltransferase (EC 2.3.1.231). Genes: Lcmt2 (AMAGUI_R11369, A0A7L0MPP7)
  7-[(3S)-3-amino-3-carboxypropyl]wyosine(37) in tRNA(Phe) + S-adenosyl-L-methionine = 7-[(3S)-(3-amino-3-methoxycarbonyl)propyl]wyosine(37) in tRNA(Phe) + S-adenosyl-L-homocysteine [RHEA:36903]
  7-[(3S)-(3-amino-3-methoxycarbonyl)propyl]wyosine(37) in tRNA(Phe) + S-adenosyl-L-methionine + CO2 = wybutosine(37) in tRNA(Phe) + S-adenosyl-L-homocysteine + 2 H(+) [RHEA:37119]
